A KEGG organism pathway
Organism: Agromyces aureus (Prokaryotes > Bacteria > Actinomycetota > Agromyces)
The steps and any description are KEGG's general ones. This genome's genes are matched to them by orthology.

Interactions and regulation (reference wiring, genes placed by orthology)
Key: -> activation, -| inhibition, => induced expression, =| repressed expression, --- binding, -+- dissociation, ..> indirect effect, -/- lost interaction, ... state change.
Vancomycin is linked to ATC03_11875 [vanSAc]/ATC03_14850 [vanSAc] (relation type not given)
ATC03_11875 [vanSAc]/ATC03_14850 [vanSAc] -> ATC03_11880 [vanRAc]/ATC03_14845 [vanRAc] (phosphorylation)
ATC03_11880 [vanRAc]/ATC03_14845 [vanRAc] => ATC03_01315 [vanY]/ATC03_11885 [vanY]

Genes
ATC03_11875: histidine kinase [K18351; EC 2.7.13.3]
ATC03_14850: hypothetical protein [K18351; EC 2.7.13.3]
ATC03_11880: two-component system response regulator [K18352]
ATC03_14845: two-component system response regulator [K18352]
ATC03_08270: D-alanine--D-alanine ligase [K01921; EC 6.3.2.4]
ATC03_19615: D-alanine--D-alanine ligase [K01921; EC 6.3.2.4]
ATC03_15130: alanine racemase [K01775; EC 5.1.1.1]
ATC03_11565: UDP-N-acetylmuramoylalanyl-D-glutamate--2,6-diaminopimelate ligase [K01929; EC 6.3.2.10]
ATC03_11560: phospho-N-acetylmuramoyl-pentapeptide-transferase [K01000; EC 2.7.8.13]
ATC03_11545: UDP-N-acetylglucosamine--N-acetylmuramyl-(pentapeptide) pyrophosphoryl-undecaprenol N-acetylglucosamine transferase [K02563; EC 2.4.1.227]
ATC03_01315: hypothetical protein [K07260; EC 3.4.17.14]
ATC03_11885: peptidase M15 [K07260; EC 3.4.17.14]
ATC03_14860: hypothetical protein [K18353]

The pathway described above: Vancomycin resistance - Agromyces aureus
KEGG pathway agy01502
Class: Human Diseases > Drug resistance: antimicrobial
